Pathway: RNA polymerase - Sphaerotilus microaerophilus
KEGG pathway smio03020
Organism: Sphaerotilus microaerophilus (Prokaryotes > Bacteria > Betaproteobacteria > Sphaerotilus)
Genes are placed on KEGG's reference pathway by orthology. The organism may not use every step.
Class: Genetic Information Processing > Transcription

Genes:
rpoB (CATMQ487_10540): (GenBank) DNA-directed RNA polymerase subunit beta [K03043; EC 2.7.7.6]
rpoC (CATMQ487_10550): (GenBank) DNA-directed RNA polymerase subunit beta' [K03046; EC 2.7.7.6]
rpoA (CATMQ487_51310): (GenBank) DNA-directed RNA polymerase subunit alpha [K03040; EC 2.7.7.6]
rpoZ (CATMQ487_45030): (GenBank) DNA-directed RNA polymerase subunit omega [K03060; EC 2.7.7.6]
